Basal transcription factors - Periplaneta americana (American cockroach)
KEGG pathway pame03022
Organism: Periplaneta americana (American cockroach) (Eukaryotes > Animals > Insects > other Insecta)
Derived from the reference map by orthology, which does not show that the pathway is active here.
Class: Genetic Information Processing > Transcription

Genes
- TfIIA-L (138701939): (RefSeq) transcription initiation factor IIA subunit 1 [K03122]
- TfIIA-S (138703751): (RefSeq) transcription initiation factor IIA subunit 2 [K03123]
- TfIIB (138703503): (RefSeq) transcription initiation factor IIB [K03124]
- Tbp (138695889): (RefSeq) TATA-box-binding protein [K03120]
- 138696506: TATA box-binding protein-like 1 [K03120]
- 138703292: uncharacterized protein isoform X1 [K03120]
- Taf1 (138713190): (RefSeq) transcription initiation factor TFIID subunit 1 isoform X1 [K03125; EC 2.3.1.48, 2.7.11.1]
- Taf2 (138715166): (RefSeq) transcription initiation factor TFIID subunit 2 isoform X1 [K03128]
- Taf7 (138698736): (RefSeq) transcription initiation factor TFIID subunit 7 [K03132]
- 138707716: transcription initiation factor TFIID subunit 8-like [K14649]
- Taf3 (138707650): (RefSeq) transcription initiation factor TFIID subunit 3 isoform X1 [K14650]
- 138709137: transcription initiation factor TFIID subunit 10-like [K03134]
- 138701553: TAF5-like RNA polymerase II p300/CBP-associated factor-associated factor 65 kDa subunit 5L isoform X1 [K03130]
- Taf5 (138711105): (RefSeq) transcription initiation factor TFIID subunit 5 [K03130]
- 138713080: transcription initiation factor TFIID subunit 4-like isoform X1 [K03129]
- Taf12 (138695878): (RefSeq) transcription initiation factor TFIID subunit 12 [K03126]
- Taf6 (138703449): (RefSeq) transcription initiation factor TFIID subunit 6 isoform X1 [K03131]
- Taf9 (138713544): (RefSeq) transcription initiation factor TFIID subunit 9 [K03133]
- 138702952: transcription initiation factor TFIID subunit 11-like [K03135]
- Taf13 (138712511): (RefSeq) transcription initiation factor TFIID subunit 13 [K03127]
- TfIIEalpha (138716280): (RefSeq) general transcription factor IIE subunit 1 [K03136]
- 138702823: transcription initiation factor IIE subunit beta-like [K03137]
- TfIIFalpha (138712531): (RefSeq) general transcription factor IIF subunit 1 isoform X1 [K03138]
- TfIIFbeta (138700879): (RefSeq) general transcription factor IIF subunit 2 isoform X1 [K03139; EC 5.6.2.-]
- Tfb1 (138696541): (RefSeq) general transcription factor IIH subunit 1 [K03141]
- Ssl1 (138705901): (RefSeq) general transcription factor IIH subunit 2 isoform X1 [K03142]
- Tfb4 (138710499): (RefSeq) general transcription factor IIH subunit 3 [K03143]
- mrn (138712490): (RefSeq) general transcription factor IIH subunit 4 [K03144]
- hay (138696937): (RefSeq) general transcription and DNA repair factor IIH helicase/translocase subunit XPB [K10843; EC 5.6.2.4]
- Xpd (138696432): (RefSeq) general transcription and DNA repair factor IIH helicase subunit XPD isoform X1 [K10844; EC 5.6.2.3]
- Mat1 (138713910): (RefSeq) CDK-activating kinase assembly factor MAT1 [K10842]
- CycH (138704017): (RefSeq) cyclin-H [K06634]
